L-leucine biosynthesis in Amycolatopsis saalfeldensis

Class: Amino-acid biosynthesis. Proteins placed by automatic annotation (unreviewed entries).

Sub-pathway: L-leucine from 3-methyl-2-oxobutanoate
Step 1 of 4: 2-isopropylmalate synthase (EC 2.3.3.13). Genes: leuA (SAMN04489732_12373, A0A1H8YLA9)
  3-methyl-2-oxobutanoate + acetyl-CoA + H2O = (2S)-2-isopropylmalate + CoA + H(+) [RHEA:21524]
Step 2 of 4: 3-isopropylmalate dehydratase (EC 4.2.1.33). Genes: leuC (SAMN04489732_1583, A0A1H8YQY4), leuD (SAMN04489732_1584, A0A1H8YT75)
  (2R,3S)-3-isopropylmalate = (2S)-2-isopropylmalate [RHEA:32287]
Step 3 of 4: 3-isopropylmalate dehydrogenase (EC 1.1.1.85). Genes: leuB (SAMN04489732_13537, A0A1H8YP96)
  (2R,3S)-3-isopropylmalate + NAD(+) = 4-methyl-2-oxopentanoate + CO2 + NADH [RHEA:32271]
Step 4 of 4: branched-chain-amino-acid transaminase (EC 2.6.1.42). Genes: SAMN04489732_14020 (A0A1H8YPU1)
  L-leucine + 2-oxoglutarate = 4-methyl-2-oxopentanoate + L-glutamate [RHEA:18321]
  L-valine + 2-oxoglutarate = 3-methyl-2-oxobutanoate + L-glutamate [RHEA:24813]
  L-isoleucine + 2-oxoglutarate = (S)-3-methyl-2-oxopentanoate + L-glutamate [RHEA:24801]
